RNA processing > messenger ribonucleoparticle (mRNP) export > mRNP remodeling > ATP-dependent helicase (DBP5/LOS4)
Oryza sativa Kitaake, MapMan bin assignment (PLAZA 5.0)

Identifier: 16.10.3.1
Parent bin: RNA processing > messenger ribonucleoparticle (mRNP) export > mRNP remodeling

Genes assigned to this bin (1):
- OsKitaake03g045600
